A KEGG organism pathway
Organism: Fulvivirga ulvae (Prokaryotes > Bacteria > Bacteroidota > Fulvivirga)
Genes are placed on KEGG's reference pathway by orthology. The organism may not use every step.

Reactions
- Homogentisate => 4-Maleylacetoacetate. Homogentisate + Oxygen <=> 4-Maleylacetoacetate (R02519, EC 1.13.11.5). Catalysed by homogentisate 1,2-dioxygenase: LVD17_01840.
- 4-Fumarylacetoacetate => Fumarate + Acetoacetate. Acetoacetate + Fumarate <=> 4-Fumarylacetoacetate + H2O (R01364, EC 3.7.1.2). Catalysed by fumarylacetoacetase: fahA (LVD17_01825).
- Phenylacetonitrile => Phenylacetic acid. Phenylacetonitrile + 2 H2O <=> Phenylacetic acid + Ammonia (R07855, EC 3.5.5.1). Catalysed by nitrilase: LVD17_09425.

The pathway described above: Styrene degradation - Fulvivirga ulvae
KEGG pathway fua00643
Class: Metabolism > Xenobiotics biodegradation and metabolism
